MapMan bin: Secondary metabolism > phenolics > flavonoid biosynthesis > flavonol glycosides
Species: Carpinus fangiana
Database: MapMan bin assignment (PLAZA 5.0)
Identifier: 9.2.2.7
Parent bin: Secondary metabolism > phenolics > flavonoid biosynthesis
Child terms with annotated genes: Secondary metabolism > phenolics > flavonoid biosynthesis > flavonol glycosides > flavonol-3-O-rhamnosyltransferase (4); Secondary metabolism > phenolics > flavonoid biosynthesis > flavonol glycosides > flavonol-3-O-glycoside rhamnosyltransferase (2)

Secondary metabolism > phenolics > flavonoid biosynthesis > flavonol glycosides > flavonol-3-O-rhamnosyltransferase (4):
- Cfa013524
- Cfa004832
- Cfa004834
- Cfa004835

Secondary metabolism > phenolics > flavonoid biosynthesis > flavonol glycosides > flavonol-3-O-glycoside rhamnosyltransferase (2):
- Cfa008838
- Cfa010766
